Organism: Allium sativum
Source: MapMan bin assignment (PLAZA 5.0)

Genes assigned to this bin (24):
Asa4G03357, Asa0G04021, Asa4G03364, Asa4G03350, Asa2G02335, Asa4G02947, Asa7G02406, Asa2G00171, Asa4G03365, Asa8G04617, Asa6G01129, Asa4G03358, Asa5G01345, Asa4G03361, Asa4G03367, Asa4G02951, Asa4G03359, Asa5G01344, Asa2G06060, Asa5G01343, Asa2G04703, Asa4G03360, Asa5G01348, Asa4G03363

MapMan bin: Protein homeostasis > ubiquitin-proteasome system > ubiquitin-fold protein conjugation > ubiquitin conjugation (ubiquitylation) > ubiquitin-ligase E3 activities > U-Box E3 ligase activities > group-III ligase
Identifier: 19.2.2.1.4.2.2
Parent bin: Protein homeostasis > ubiquitin-proteasome system > ubiquitin-fold protein conjugation > ubiquitin conjugation (ubiquitylation) > ubiquitin-ligase E3 activities > U-Box E3 ligase activities
